7,8-dihydroneopterin triphosphate biosynthesis in Wenzhouxiangella limi

Class: Cofactor biosynthesis. Proteins placed by automatic annotation (unreviewed entries).

Sub-pathway: 7,8-dihydroneopterin triphosphate from GTP
Step 1 of 1: GTP cyclohydrolase I (EC 3.5.4.16). Genes: folE2 (G3I74_03105, A0A845V095)
  GTP + H2O = 7,8-dihydroneopterin 3'-triphosphate + formate + H(+) [RHEA:17473]
